L-proline biosynthesis in Clavispora lusitaniae ATCC 42720

Class: Amino-acid biosynthesis. Proteins placed by automatic annotation (unreviewed entries).

Sub-pathway: L-glutamate 5-semialdehyde from L-glutamate
Step 2 of 2: glutamate-5-semialdehyde dehydrogenase (EC 1.2.1.41). Genes: CLUG_05269 (C4YAP1)
  L-glutamate 5-semialdehyde + phosphate + NADP(+) = L-glutamyl 5-phosphate + NADPH + H(+) [RHEA:19541]

Sub-pathway: L-glutamate 5-semialdehyde from L-ornithine
Step 1 of 1: ornithine aminotransferase (EC 2.6.1.13). Genes: CLUG_00267 (C4XWE4)
  a 2-oxocarboxylate + L-ornithine = L-glutamate 5-semialdehyde + an L-alpha-amino acid [RHEA:13877]

Sub-pathway: L-proline from L-glutamate 5-semialdehyde
Step 1 of 1: pyrroline-5-carboxylate reductase (EC 1.5.1.2). Genes: CLUG_00276 (C4XWF3)
  L-proline + NADP(+) = (S)-1-pyrroline-5-carboxylate + NADPH + 2 H(+) [RHEA:14109]
